Organism: Spiroplasma litorale. Proteins placed by automatic annotation (unreviewed entries).

Sub-pathway: AMP from ADP
Step 1 of 1: adenylate kinase (EC 2.7.4.3). Genes: adk (SLITO_v1c09820, A0A0K1W342)
  AMP + ATP = 2 ADP [RHEA:12973]

Sub-pathway: AMP from adenine
Step 1 of 1: adenine phosphoribosyltransferase (EC 2.4.2.7). Genes: apt (SLITO_v1c03660, A0A0K1W114)
  AMP + diphosphate = 5-phospho-alpha-D-ribose 1-diphosphate + adenine [RHEA:16609]

Pathway: AMP biosynthesis via salvage pathway (purine metabolism) in Spiroplasma litorale.
